Carotenoid biosynthesis - Enterococcus gilvus
KEGG pathway egv00906
Organism: Enterococcus gilvus (Prokaryotes > Bacteria > Bacilli > Enterococcus)
Projected from a reference pathway through KEGG orthologs, so not all of it need apply to this organism.
Class: Metabolism > Metabolism of terpenoids and polyketides

## Reactions
* 15-cis-Phytoene => all-trans-Phytofluene. 15-cis-Phytoene + Acceptor <=> all-trans-Phytofluene + Reduced acceptor (R09692, EC 1.3.99.28, 1.3.99.29, 1.3.99.31). Catalysed by phytoene desaturase: crtI (EGCR1_04835).
* all-trans-Phytofluene => all-trans-zeta-Carotene. all-trans-Phytofluene + Acceptor <=> all-trans-zeta-Carotene + Reduced acceptor (R04787, EC 1.3.99.28, 1.3.99.29, 1.3.99.31). Catalysed by phytoene desaturase: crtI.
* all-trans-zeta-Carotene => all-trans-Neurosporene. all-trans-zeta-Carotene + Reduced acceptor + Oxygen <=> all-trans-Neurosporene + 2 H2O + Acceptor (R04798, EC 1.3.99.26, 1.3.99.28, 1.3.99.31). Catalysed by phytoene desaturase: crtI.
* all-trans-Neurosporene => Lycopene. all-trans-Neurosporene + Reduced acceptor + Oxygen <=> Lycopene + Acceptor + 2 H2O (R04800, EC 1.3.99.26, 1.3.99.31). Catalysed by phytoene desaturase: crtI.
* trans,trans-Farnesyl diphosphate => Presqualene diphosphate. 2 trans,trans-Farnesyl diphosphate <=> Diphosphate + Presqualene diphosphate (R00702, EC 2.5.1.96). Catalysed by 4,4'-diapophytoene synthase: EGCR1_04840.
* Presqualene diphosphate => 4,4'-Diapophytoene. Presqualene diphosphate <=> 4,4'-Diapophytoene + Diphosphate (R09793, EC 2.5.1.96). Catalysed by 4,4'-diapophytoene synthase: EGCR1_04840.
